tRNA modification in Thermoactinomyces vulgaris 2H

Genome GCF_005886755.1 (Bacilli); 35 of 67 orthologous groups present.

- DusA, tRNA-dihydrouridine synthase (COG0042; EC 1.3.1.91): FA954_RS00655 (WP_049720811.1, 338 aa)
  (1) 5,6-dihydrouridine(20) in tRNA + NADP(+) = uridine(20) in tRNA + NADPH + H(+). (2) 5,6-dihydrouridine(20) in tRNA + NAD(+) = uridine(20) in tRNA + NADH + H(+)
- MiaA, tRNA A37 N6-isopentenylltransferase MiaA (COG0324; EC 2.5.1.75): FA954_RS07140 (WP_037996858.1, 309 aa)
  adenosine(37) in tRNA + dimethylallyl diphosphate = N(6)-dimethylallyladenosine(37) in tRNA + diphosphate
- MiaB, tRNA A37 methylthiotransferase MiaB (COG0621; EC 2.8.4.3): FA954_RS05160 (WP_037994545.1, 448 aa), FA954_RS07095 (WP_037996866.1, 493 aa)
  N(6)-dimethylallyladenosine(37) in tRNA + (sulfur carrier)-SH + AH2 + 2 S-adenosyl-L-methionine = 2-methylsulfanyl-N(6)-dimethylallyladenosine(37) in tRNA + (sulfur carrier)-H + 5'-deoxyadenosine + L-methionine + A + S-adenosyl-L-homocysteine + 2 H(+)
- TsaB, tRNA A37 threonylcarbamoyladenosine modification protein TsaB (COG1214): FA954_RS13200 (WP_131470881.1, 241 aa)
- TsaC, tRNA A37 threonylcarbamoyladenosine synthetase subunit TsaC/SUA5/YrdC (COG0009; EC 2.7.7.87): FA954_RS01745 (WP_231564606.1, 342 aa)
  L-threonine + hydrogencarbonate + ATP = L-threonylcarbamoyladenylate + diphosphate + H2O
- TsaD, tRNA A37 threonylcarbamoyltransferase TsaD (COG0533; EC 2.3.1.234): FA954_RS13190 (WP_138615193.1, 341 aa)
  L-threonylcarbamoyladenylate + adenosine(37) in tRNA = N(6)-L-threonylcarbamoyladenosine(37) in tRNA + AMP + H(+)
- TsaE, tRNA A37 threonylcarbamoyladenosine biosynthesis protein TsaE (COG0802): FA954_RS13205 (WP_037998151.1, 152 aa)
- Trm11, tRNA G10 N-methylase Trm11 (COG1041; EC 2.1.1.214): FA954_RS05615 (WP_037995059.1, 240 aa)
  guanosine(10) in tRNA + S-adenosyl-L-methionine = N(2)-methylguanosine(10) in tRNA + S-adenosyl-L-homocysteine + H(+)
- TrmB, tRNA G46 N7-methylase TrmB (COG0220; EC 2.1.1.33): FA954_RS04125 (WP_138614886.1, 217 aa)
  guanosine(46) in tRNA + S-adenosyl-L-methionine = N(7)-methylguanosine(46) in tRNA + S-adenosyl-L-homocysteine
- TrmD, tRNA G37 N-methylase TrmD (COG0336; EC 2.1.1.228): FA954_RS06350 (WP_082240754.1, 241 aa)
  guanosine(37) in tRNA + S-adenosyl-L-methionine = N(1)-methylguanosine(37) in tRNA + S-adenosyl-L-homocysteine + H(+)
- MnmA, tRNA U34 2-thiouridine synthase MnmA/TrmU, contains the PP-loop ATPase domain (COG0482; EC 2.8.1.13): FA954_RS03715 (WP_037995903.1, 361 aa)
  S-sulfanyl-L-cysteinyl-[protein] + uridine(34) in tRNA + AH2 + ATP = 2-thiouridine(34) in tRNA + L-cysteinyl-[protein] + A + AMP + diphosphate + H(+)
- MnmE, tRNA U34 5-carboxymethylaminomethyl modifying GTPase MnmE/TrmE (COG0486): FA954_RS01325 (WP_049720745.1, 458 aa)
- MnmG, tRNA U34 5-carboxymethylaminomethyl modifying enzyme MnmG/GidA (COG0445): FA954_RS01330 (WP_037998229.1, 634 aa)
- PcnB, tRNA nucleotidyltransferase/poly(A) polymerase (COG0617; EC 2.7.7.72): FA954_RS08265 (WP_037995462.1, 411 aa)
  a tRNA precursor + 2 CTP + ATP = a tRNA with a 3' CCA end + 3 diphosphate
- QueA, S-adenosylmethionine:tRNA-ribosyltransferase-isomerase (queuine synthetase) (COG0809; EC 2.4.99.17): FA954_RS09320 (WP_121874016.1, 344 aa)
  7-aminomethyl-7-carbaguanosine(34) in tRNA + S-adenosyl-L-methionine = epoxyqueuosine(34) in tRNA + adenine + L-methionine + 2 H(+)
- QueC, 7-cyano-7-deazaguanine synthase (queuosine biosynthesis) (COG0603; EC 6.3.4.20): FA954_RS03475 (WP_049720600.1, 212 aa)
  7-carboxy-7-carbaguanine + NH4(+) + 2 ATP = 7-cyano-7-carbaguanine + 2 AMP + 2 diphosphate + 2 H(+)
- QueD, 6-pyruvoyl-tetrahydropterin synthase (COG0720; EC 4.1.2.50): FA954_RS03480 (WP_037996299.1, 135 aa)
  7,8-dihydroneopterin 3'-triphosphate + H2O = 6-carboxy-5,6,7,8-tetrahydropterin + triphosphate + acetaldehyde + 2 H(+)
- QueE, 7-carboxy-7-deazaguanine synthase NrdG/QueE (COG0602; EC:4.3.99.3): FA954_RS03470 (WP_062843308.1, 224 aa)
  6-carboxy-5,6,7,8-tetrahydropterin + H(+) = 7-carboxy-7-carbaguanine + NH4(+)
- QueFC, NADPH-dependent 7-cyano-7-deazaguanine reductase QueF, C-terminal domain (COG0780; EC 1.7.1.13): FA954_RS03485 (WP_037996297.1, 163 aa)
  7-aminomethyl-7-carbaguanine + 2 NADP(+) = 7-cyano-7-carbaguanine + 2 NADPH + 3 H(+)
- QueG, Epoxyqueuosine reductase QueG (queuosine biosynthesis) (COG1600; EC 1.17.99.6): FA954_RS11455 (WP_049719699.1, 382 aa)
  epoxyqueuosine(34) in tRNA + AH2 = queuosine(34) in tRNA + A + H2O
- SpoU, tRNA G18 (ribose-2'-O)-methylase SpoU (COG0566; EC 2.1.1.34): FA954_RS00500 (WP_037997004.1, 246 aa), FA954_RS10550 (WP_052186612.1, 278 aa)
  guanosine(18) in tRNA + S-adenosyl-L-methionine = 2'-O-methylguanosine(18) in tRNA + S-adenosyl-L-homocysteine + H(+)
- TadA, tRNA(Arg) A34 adenosine deaminase TadA (COG0590; EC 3.5.4.33): FA954_RS01130 (WP_037996612.1, 160 aa)
  adenosine(34) in tRNA + H2O + H(+) = inosine(34) in tRNA + NH4(+)
- RluF, tRNA(Tyr)-35 pseudouridylate synthase RluF (COG1187): FA954_RS08165 (WP_037995498.1, 240 aa), FA954_RS08625 (WP_037997544.1, 239 aa)
- Tgt, Queuine/archaeosine tRNA-ribosyltransferase (COG0343; EC 2.4.2.29): FA954_RS09315 (WP_175413188.1, 378 aa)
  7-aminomethyl-7-carbaguanine + guanosine(34) in tRNA = 7-aminomethyl-7-carbaguanosine(34) in tRNA + guanine
- TilS, tRNA(Ile)-lysidine synthase TilS/MesJ or tRNA-C32 2-thiocytidine synthase TtcA (COG0037; EC 6.3.4.19;EC 2.8.1.-): FA954_RS00700 (WP_175413158.1, 482 aa)
  cytidine(34) in tRNA(Ile2) + L-lysine + ATP = lysidine(34) in tRNA(Ile2) + AMP + diphosphate + H(+)
- Trm4, tRNA-C34 or C48 C5-methylase Trm4/Trm9 (COG0144; EC:2.1.1.229;EC 2.1.1.-): FA954_RS06120 (WP_037994896.1, 455 aa), FA954_RS10490 (WP_082813468.1, 463 aa)
  5-(carboxymethyl)uridine(34) in tRNA + S-adenosyl-L-methionine = 5-(2-methoxy-2-oxoethyl)uridine(34) in tRNA + S-adenosyl-L-homocysteine
- TrmA, tRNA/tmRNA/rRNA uracil-C5-methylase, TrmA/RlmC/RlmD family (COG2265; EC 2.1.1.35;EC 2.1.1.189;EC 2.1.1.190): FA954_RS02975 (WP_138614848.1, 460 aa)
  uridine(54) in tRNA + S-adenosyl-L-methionine = 5-methyluridine(54) in tRNA + S-adenosyl-L-homocysteine + H(+); uridine(747) in 23S rRNA + S-adenosyl-L-methionine = 5-methyluridine(747) in 23S rRNA + S-adenosyl-L-homocysteine + H(+); uridine(1939) in 23S rRNA + S-adenosyl-L-methionine = 5-methyluridine(1939) in 23S rRNA + S-adenosyl-L-homocysteine + H(+)
- TrmFO, Folate-dependent tRNA-U54 methylase TrmFO/GidA (COG1206; EC 2.1.1.74): FA954_RS06600 (WP_037997220.1, 437 aa)
  (1) uridine(54) in tRNA + (6R)-5,10-methylene-5,6,7,8-tetrahydrofolate + NADH + H(+) = 5-methyluridine(54) in tRNA + (6S)-5,6,7,8-tetrahydrofolate + NAD(+). (2) uridine(54) in tRNA + (6R)-5,10-methylene-5,6,7,8-tetrahydrofolate + NADPH + H(+) = 5-methyluridine(54) in tRNA + (6S)-5,6,7,8-tetrahydrofolate + NADP(+)
- Dcm, tRNA-C38 C5-methylase DNMT2/TRDMT1 (COG0270; EC 2.1.1.204): FA954_RS06435 (WP_138614935.1, 325 aa), FA954_RS10135 (WP_231564561.1, 321 aa)
  cytidine(38) in tRNA + S-adenosyl-L-methionine = 5-methylcytidine(38) in tRNA + S-adenosyl-L-homocysteine + H(+)
- TapT, tRNA-U47 aminocarboxypropyltransferase TapT (COG1187; EC:2.5.1.25): FA954_RS08165 (WP_037995498.1, 240 aa), FA954_RS08625 (WP_037997544.1, 239 aa)
  a uridine in tRNA + S-adenosyl-L-methionine = a 3-[(3S)-3-amino-3-carboxypropyl]uridine in tRNA + S-methyl-5'-thioadenosine + H(+)
- TrmK, tRNA-A22 N1-methylase (COG2384; EC 2.1.1.217): FA954_RS05325 (WP_037994494.1, 247 aa)
  adenosine(22) in tRNA + S-adenosyl-L-methionine = N(1)-methyladenosine(22) in tRNA + S-adenosyl-L-homocysteine + H(+)
- TrmL, tRNA(Leu) C34 or U34 (ribose-2'-O)-methylase TrmL, contains SPOUT domain (COG0219; EC 2.1.1.207): FA954_RS11435 (WP_037994242.1, 154 aa)
  (1) cytidine(34) in tRNA + S-adenosyl-L-methionine = 2'-O-methylcytidine(34) in tRNA + S-adenosyl-L-homocysteine + H(+). (2) 5-carboxymethylaminomethyluridine(34) in tRNA(Leu) + S-adenosyl-L-methionine = 5-carboxymethylaminomethyl-2'-O-methyluridine(34) in tRNA(Leu) + S-adenosyl-L-homocysteine + H(+)
- TrmR, tRNA 5-hydroxyU34 O-methylase TrmR/YrrM (COG4122; EC 2.1.1.-): FA954_RS05430 (WP_037997167.1, 213 aa)
- TruA, tRNA-U38,U39,U40 pseudouridine synthase TruA (COG0101; EC 5.4.99.12): FA954_RS00230 (WP_037998387.1, 257 aa)
  uridine(38/39/40) in tRNA = pseudouridine(38/39/40) in tRNA
- TruB, tRNA-U55 pseudouridine synthase TruB (COG0130; EC 5.4.99.25): FA954_RS06820 (WP_037996431.1, 304 aa)
  uridine(55) in tRNA = pseudouridine(55) in tRNA
Not found in this genome: MiaE (COG4445), TcdA (COG1179), Bud32 (COG3642), Pcc1 (COG2892), MnmC (COG4121), CCA1 (COG1746), Cgi121 (COG1617), Gcd14 (COG2519), Pus10 (COG1258), SEN2 (COG1676), SelU (COG2603), Tan1 (COG1818), Thg1 (COG4021), TiaS (COG1571), TmcA (COG1444), TmcAL (COG1323), Trl1 (COG5324), Trm5 (COG2520), Trm7 (COG0293), TrmJ (COG0565), CmoB (COG0500), CmoM (COG2227), TrmN6 (COG4123), TrmO (COG1720), TrmY (COG1901), Trm1 (COG1867), Trm10 (COG2419), Trm14 (COG0116), TruD (COG0585), Tyw1 (COG0731), Tyw3 (COG1590),  (COG2117)
